A KEGG organism pathway
Organism: Mycolicibacterium gadium (Prokaryotes > Bacteria > Actinomycetota > Mycolicibacterium)
Projected from a reference pathway through KEGG orthologs, so not all of it need apply to this organism.

## Reaction sequence 1
Step 1: L-Valine <=> 3-Methyl-2-oxobutanoic acid. L-Valine + 2-Oxoglutarate <=> 3-Methyl-2-oxobutanoic acid + L-Glutamate (R01214, EC 2.6.1.42). Catalysed by branched-chain amino acid aminotransferase: ilvE (MGAD_04240).
Step 2: 3-Methyl-2-oxobutanoic acid => 2-Dehydropantoate. 5,10-Methylenetetrahydrofolate + 3-Methyl-2-oxobutanoic acid + H2O <=> Tetrahydrofolate + 2-Dehydropantoate (R01226, EC 2.1.2.11). Catalysed by 3-methyl-2-oxobutanoate hydroxymethyltransferase: panB_1 (MGAD_04000), panB_2 (MGAD_32470).
Step 3: 2-Dehydropantoate <=> (R)-Pantoate. (R)-Pantoate + NADP+ <=> 2-Dehydropantoate + NADPH + H+ (R02472, EC 1.1.1.169). Catalysed by 2-dehydropantoate 2-reductase: MGAD_13190, MGAD_31650.
Step 4: New starting compound: L-Aspartate => beta-Alanine. L-Aspartate <=> beta-Alanine + CO2 (R00489, EC 4.1.1.11). Catalysed by aspartate 1-decarboxylase: panD (MGAD_38140).
Step 5: (R)-Pantoate + beta-Alanine => Pantothenate. ATP + (R)-Pantoate + beta-Alanine <=> AMP + Diphosphate + Pantothenate (R02473, EC 6.3.2.1). Catalysed by pantoate--beta-alanine ligase: panC (MGAD_38150).

## Reaction sequence 2
Step 1: Pantothenate => D-4'-Phosphopantothenate. ATP + Pantothenate <=> ADP + D-4'-Phosphopantothenate (R03018, EC 2.7.1.33). Catalysed by type I pantothenate kinase: coaA (MGAD_29750); type III pantothenate kinase: coaX (MGAD_38130).
Step 2: D-4'-Phosphopantothenate => (R)-4'-Phosphopantothenoyl-L-cysteine. CTP + D-4'-Phosphopantothenate + L-Cysteine <=> CMP + Diphosphate + (R)-4'-Phosphopantothenoyl-L-cysteine (R04231, EC 6.3.2.5). Catalysed by phosphopantothenoylcysteine decarboxylase / phosphopantothenate---cysteine ligase: coaBC (MGAD_12520).
Step 3: (R)-4'-Phosphopantothenoyl-L-cysteine => Pantetheine 4'-phosphate. (R)-4'-Phosphopantothenoyl-L-cysteine <=> Pantetheine 4'-phosphate + CO2 (R03269, EC 4.1.1.36). Catalysed by phosphopantothenoylcysteine decarboxylase / phosphopantothenate---cysteine ligase: coaBC.
Step 4: Pantetheine 4'-phosphate <=> Dephospho-CoA. ATP + Pantetheine 4'-phosphate <=> Diphosphate + Dephospho-CoA (R03035, EC 2.7.7.3). Catalysed by pantetheine-phosphate adenylyltransferase: coaD (MGAD_17990).
Step 5: Dephospho-CoA => CoA. ATP + Dephospho-CoA <=> ADP + CoA (R00130, EC 2.7.1.24). Catalysed by dephospho-CoA kinase: coaE (MGAD_05310).

## Reaction sequence 3
Step 1: 3-Methyl-2-oxobutanoic acid => 2-Dehydropantoate. Reaction R01226 (panB_1, panB_2), as in step 2 of reaction sequence 1.
Step 2: 2-Dehydropantoate <=> (R)-Pantoate. Reaction R02472 (MGAD_13190, MGAD_31650), as in step 3 of reaction sequence 1.
Step 3: New starting compound: Spermine => 3-Aminopropanal. Spermine + Oxygen + H2O <=> Spermidine + 3-Aminopropanal + Hydrogen peroxide (R09076, EC 1.5.3.17). Catalysed by polyamine oxidase: MGAD_55070.
Step 4: 3-Aminopropanal => beta-Alanine. 3-Aminopropanal + NAD+ + H2O <=> beta-Alanine + NADH + H+ (R00904, EC 1.2.1.3). Catalysed by aldehyde dehydrogenase (NAD+): MGAD_06950, MGAD_11850, MGAD_17040, MGAD_17560, MGAD_19630, MGAD_21030, MGAD_21440, MGAD_32370, MGAD_33960, MGAD_36190, MGAD_44440, MGAD_45570, MGAD_50490, MGAD_57290, MGAD_51170.
Step 5: (R)-Pantoate + beta-Alanine => Pantothenate. Reaction R02473 (panC), as in step 5 of reaction sequence 1.

## Further reactions
  Pantetheine 4'-phosphate <=> Dephospho-CoA. Dephospho-CoA + H2O <=> Pantetheine 4'-phosphate + AMP (R03036, EC 3.6.1.9). Catalysed by nucleoside triphosphate diphosphatase: mazG (MGAD_31010).
  CoA + Apo-[acyl-carrier protein] => Acyl-carrier protein + Adenosine 3',5'-bisphosphate. CoA + Apo-[acyl-carrier protein] <=> Adenosine 3',5'-bisphosphate + Acyl-carrier protein (R01625, EC 2.7.8.7). Catalysed by holo-[acyl-carrier protein] synthase: acpS (MGAD_57700).
  Pyruvate => (S)-2-Acetolactate. (S)-2-Acetolactate + CO2 <=> 2 Pyruvate (R00226, EC 2.2.1.6). Catalysed by acetolactate synthase I/II/III large subunit: ilvB (MGAD_18410), MGAD_27500, MGAD_33970; acetolactate synthase I/III small subunit: ilvH (MGAD_18400).
  (S)-2-Acetolactate => (R)-2,3-Dihydroxy-3-methylbutanoate. (R)-2,3-Dihydroxy-3-methylbutanoate + NADP+ <=> (S)-2-Acetolactate + NADPH + H+ (R04439, EC 1.1.1.86). Catalysed by ketol-acid reductoisomerase: ilvC (MGAD_18390).
  (R)-2,3-Dihydroxy-3-methylbutanoate => 3-Methyl-2-oxobutanoic acid. (R)-2,3-Dihydroxy-3-methylbutanoate <=> 3-Methyl-2-oxobutanoic acid + H2O (R04441, EC 4.2.1.9). Catalysed by dihydroxy-acid dehydratase: ilvD (MGAD_45090).
  Pantetheine => Pantetheine 4'-phosphate. ATP + Pantetheine <=> ADP + Pantetheine 4'-phosphate (R02971, EC 2.7.1.33). Catalysed by type I pantothenate kinase: coaA; type III pantothenate kinase: coaX.
  N-((R)-Pantothenoyl)-L-cysteine => (R)-4'-Phosphopantothenoyl-L-cysteine. ATP + N-((R)-Pantothenoyl)-L-cysteine <=> ADP + (R)-4'-Phosphopantothenoyl-L-cysteine (R04391, EC 2.7.1.33). Catalysed by type I pantothenate kinase: coaA; type III pantothenate kinase: coaX.

This pathway is Pantothenate and CoA biosynthesis - Mycolicibacterium gadium.
KEGG pathway mgad00770
Class: Metabolism > Metabolism of cofactors and vitamins

## Modules complete in this genome
  Valine/isoleucine biosynthesis, pyruvate => valine / 2-oxobutanoate => isoleucine (M00019)
  Pantothenate biosynthesis, valine/L-aspartate => pantothenate (M00119)
  Coenzyme A biosynthesis, pantothenate => CoA (M00120)
